Organism: Pyrobaculum neutrophilum V24Sta. Proteins placed by automatic annotation (unreviewed entries).

Member: tRNA-guanine(15) transglycosylase (EC 2.4.2.48). Genes: tgtA (Tneu_0030, B1YA14)
  guanosine(15) in tRNA + 7-cyano-7-carbaguanine = 7-cyano-7-carbaguanosine(15) in tRNA + guanine [RHEA:43164]

Pathway: archaeosine-tRNA biosynthesis (trna modification) in Pyrobaculum neutrophilum V24Sta.
